Aeromonadaceae.ensembl (danielriosgarza/NutritionOrNature): Anthocyanin biosynthesis
Organism: Aeromonas cavernicola
6 reactions and 1 gene.
The model file names no subsystems; reactions are grouped by the subsystem or pathway that their identifiers have in BiGG, VMH, KEGG or MetaCyc, so a group may be only a fragment of its pathway.

1. hydroxycinnamoyl-CoA:anthocyanidin 3,5-diglucoside 5-O-glucoside-6'''-O-hydroxycinnamoyltransferase (rxn07670_c), EC 2.3.1.153
   Pelargonin + 4-Coumaroyl-CoA <=> CoA + Pelargonidin 3-O-beta-D-glucoside 5-O-(6-coumaroyl-beta-D-glucoside)  (cytosol)
   Genes: 1006623.3.peg.90

2. hydroxycinnamoyl-CoA:anthocyanidin 3,5-diglucoside 5-O-glucoside-6'''-O-hydroxycinnamoyltransferase (rxn07721_c), EC 2.3.1.153
   Caffeoyl-CoA + Cyanin <=> CoA + Cyanidin 3-glucoside 5-caffeoylglucoside  (cytosol)
   Genes: 1006623.3.peg.90

3. hydroxycinnamoyl-CoA:anthocyanidin 3,5-diglucoside 5-O-glucoside-6'''-O-hydroxycinnamoyltransferase (rxn07734_c), EC 2.3.1.153
   Delphin + Caffeoyl-CoA <=> CoA + Delphinidin 3-glucoside 5-caffoyl-glucoside  (cytosol)
   Genes: 1006623.3.peg.90

4. hydroxycinnamoyl-CoA:anthocyanidin 3,5-diglucoside 5-O-glucoside-6'''-O-hydroxycinnamoyltransferase (rxn07673_c), EC 2.3.1.153
   4-Coumaroyl-CoA + Delphin <=> Delphinidin 3-O-beta-D-glucoside 5-O-(6-coumaroyl-beta-D-glucoside) + CoA  (cytosol)
   Genes: 1006623.3.peg.90

5. hydroxycinnamoyl-CoA:anthocyanidin 3,5-diglucoside 5-O-glucoside-6'''-O-hydroxycinnamoyltransferase (rxn07720_c), EC 2.3.1.153
   Pelargonin + Caffeoyl-CoA <=> Pelargonidin 3-glucoside 5-caffeoylglucoside + CoA  (cytosol)
   Genes: 1006623.3.peg.90

6. hydroxycinnamoyl-CoA:anthocyanidin 3,5-diglucoside 5-O-glucoside-6'''-O-hydroxycinnamoyltransferase (rxn07672_c), EC 2.3.1.153
   4-Coumaroyl-CoA + Cyanin <=> Cyanidin 3-O-beta-D-glucoside 5-O-(6-coumaroyl-beta-D-glucoside) + CoA  (cytosol)
   Genes: 1006623.3.peg.90